A KEGG organism pathway
Organism: Arsenophonus apicola ArsBeeUS (Prokaryotes > Bacteria > Enterobacteria > Arsenophonus)
The steps and any description are KEGG's general ones. This genome's genes are matched to them by orthology.
Only part of this genome's gene assignments is listed here.

Interactions and regulation (reference wiring, genes placed by orthology):
ptsI activates ptsH by phosphorylation.
ptsH activates crr, nagE, the complex of treB + crr, manX, the complex of agaV + LDL57_11430 [agaE] + LDL57_11425 [agaW] + LDL57_11435 [agaF] and LDL57_11435 [agaF] by phosphorylation.
crr is linked to D-Glucose 6-phosphate (relation type not given).
manX is linked to D-Mannose 6-phosphate (relation type not given).
nagE is linked to N-Acetyl-D-glucosamine 6-phosphate (relation type not given).
crr is linked to Maltose 6'-phosphate/D-Glucose 6-phosphate (relation type not given).
crr is linked to Arbutin 6-phosphate/Salicin 6-phosphate/6-Phospho-beta-D-glucosyl-(1,4)-D-glucose (relation type not given).
LDL57_11435 [agaF] is linked to D-Galactosamine 6-phosphate (relation type not given).
The complex of agaV + LDL57_11430 [agaE] + LDL57_11425 [agaW] + LDL57_11435 [agaF] is linked to N-Acetyl-D-galactosamine 6-phosphate (relation type not given).
crr is linked to N-Acetylmuramic acid 6-phosphate (relation type not given).
The complex of treB + crr is linked to alpha,alpha'-Trehalose 6-phosphate (relation type not given).
ptsI activates fruB/ptsH by phosphorylation.
fruB/ptsH activates fruA by phosphorylation.
D-Glucose is linked to crr (relation type not given).
D-Mannose is linked to manX (relation type not given).
fruK is linked to beta-D-Fructose 1,6-bisphosphate (relation type not given).
N-Acetyl-D-glucosamine is linked to nagE (relation type not given).
Maltose/D-Glucose is linked to crr (relation type not given).
Arbutin/Salicin/Cellobiose is linked to crr (relation type not given).
N-Acetyl-D-galactosamine is linked to the complex of agaV + LDL57_11430 [agaE] + LDL57_11425 [agaW] + LDL57_11435 [agaF] (relation type not given).
D-Galactosamine is linked to LDL57_11435 [agaF] (relation type not given).
Nitrogen is linked to ptsN (relation type not given).
npr activates ptsN by phosphorylation.
alpha,alpha-Trehalose is linked to the complex of treB + crr (relation type not given).
N-Acetylmuramate is linked to crr (relation type not given).

Genes:
fruK (LDL57_02155): 1-phosphofructokinase [K00882; EC 2.7.1.56]
LDL57_11435: PTS sugar transporter subunit IIA [K02744; EC 2.7.1.-]
agaV (LDL57_11420): PTS N-acetylgalactosamine transporter subunit IIB [K02745; EC 2.7.1.-]
LDL57_11425: PTS sugar transporter subunit IIC [K02746]
LDL57_11430: PTS system mannose/fructose/sorbose family transporter subunit IID [K02747]
fruA (LDL57_02150): PTS fructose transporter subunit IIBC [K02770; EC 2.7.1.202]
crr (LDL57_04565): sugar PTS system EIIA component [K02777; EC 2.7.1.-]
ptsH (LDL57_04575): phosphocarrier protein HPr [K02784]
manX (LDL57_09035): PTS mannose transporter subunit IIAB [K02794; EC 2.7.1.191]
nagE (LDL57_10755): N-acetylglucosamine-specific PTS transporter subunit IIBC [K02804; EC 2.7.1.193]
ptsN (LDL57_13930): nitrogen PTS system EIIA component [K02806; EC 2.7.1.-]
treB (LDL57_13630): PTS trehalose transporter subunit IIBC [K02819; EC 2.7.1.201]
ptsI (LDL57_04570): phosphoenolpyruvate-protein phosphotransferase PtsI [K08483; EC 2.7.3.9]
npr (LDL57_13940): phosphocarrier protein NPr [K08485]
fruB (LDL57_02160): fused PTS fructose transporter subunit IIA/HPr protein [K11183; EC 2.7.1.202]

Name of this pathway: Phosphotransferase system (PTS) - Arsenophonus apicola ArsBeeUS
KEGG pathway aet02060
Class: Environmental Information Processing > Membrane transport
